Nucleotide metabolism > pyrimidines > de novo biosynthesis > carbamoyl phosphate synthetase heterodimer > small subunit
Prasinoderma coloniale, MapMan bin assignment (PLAZA 5.0)

Identifier: 6.2.1.1.2
Parent bin: Nucleotide metabolism > pyrimidines > de novo biosynthesis > carbamoyl phosphate synthetase heterodimer

Genes assigned to this bin (1):
- PRCOL_00005740
